Organism: Zea mays M37W
Source: MaizeGDB_E2P2_M37W E2P2 pathway table (computationally predicted pathway/genome database)

Reactions in order:
1. L-phenylalanine => trans-cinnamate + ammonium (EC 4.3.1.25, 4.3.1.24)
   no enzyme is linked to this step in the database
2. H+ + trans-cinnamate + dioxygen + NADPH => H2O + NADP+ + 4-coumarate (EC 1.14.13.11)
   no enzyme is linked to this step in the database
3. 4-coumarate + coenzyme A + ATP => (E)-4-coumaroyl-CoA + AMP + diphosphate (EC 6.2.1.12)
   enzyme: 4-coumarate--CoA ligase, encoded by Zm00032ab002650, Zm00032ab004640, Zm00032ab042350, Zm00032ab066590, Zm00032ab183700, Zm00032ab194290, Zm00032ab241600, Zm00032ab311400, Zm00032ab378310, Zm00032ab406170, Zm00032ab420590
4. (R+)-3-(4-hydroxyphenyl)lactate + (E)-4-coumaroyl-CoA => 4-coumaroyl-4'-hydroxyphenyllactate + coenzyme A (EC 2.3.1.-)
   no enzyme is linked to this step in the database
5. 4-coumaroyl-4'-hydroxyphenyllactate + a reduced [NADPH-hemoprotein reductase] + dioxygen => 4-coumaroyl-3',4'-dihydroxyphenyllactate + an oxidized [NADPH-hemoprotein reductase] + H2O (EC 1.14.14.-)
   no enzyme is linked to this step in the database
6. 4-coumaroyl-3',4'-dihydroxyphenyllactate + a reduced [NADPH-hemoprotein reductase] + dioxygen => rosmarinate + an oxidized [NADPH-hemoprotein reductase] + H2O (EC 1.14.14.-)
   no enzyme is linked to this step in the database
7. 4-coumaroyl-4'-hydroxyphenyllactate + a reduced [NADPH-hemoprotein reductase] + dioxygen => caffeoyl-4'-hydroxyphenyllactate + an oxidized [NADPH-hemoprotein reductase] + H2O (EC 1.14.14.-)
   no enzyme is linked to this step in the database
   follows step 4
8. caffeoyl-4'-hydroxyphenyllactate + a reduced [NADPH-hemoprotein reductase] + dioxygen => rosmarinate + an oxidized [NADPH-hemoprotein reductase] + H2O (EC 1.14.14.-)
   no enzyme is linked to this step in the database
9. L-tyrosine + 2-oxoglutarate <=> 3-(4-hydroxyphenyl)pyruvate + L-glutamate (EC 2.6.1.1, 2.6.1.57, 2.6.1.5, 2.6.1.27)
   enzyme: aspartate transaminase, encoded by Zm00032ab125530, Zm00032ab126150, Zm00032ab141360, Zm00032ab152960, Zm00032ab293590, Zm00032ab295200, Zm00032ab351720, Zm00032ab352030
10. 3-(4-hydroxyphenyl)pyruvate + NAD(P)H + H+ => (R+)-3-(4-hydroxyphenyl)lactate + NAD(P)+ (EC 1.1.1.237)
   enzyme: hydroxyphenylpyruvate reductase, encoded by Zm00032ab028710

Genes (20): Zm00032ab002650, Zm00032ab004640, Zm00032ab042350, Zm00032ab066590, Zm00032ab183700, Zm00032ab194290, Zm00032ab241600, Zm00032ab311400, Zm00032ab378310, Zm00032ab406170, Zm00032ab420590, Zm00032ab125530, Zm00032ab126150, Zm00032ab141360, Zm00032ab152960, Zm00032ab293590, Zm00032ab295200, Zm00032ab351720, Zm00032ab352030, Zm00032ab028710

The pathway described above is: rosmarinic acid biosynthesis I

Identifier: PWY-5048
Pathway class: Rosmarinate Biosynthesis
Linked pathways: L-tyrosine -> rosmarinic acid biosynthesis II -> L-tyrosine biosynthesis II
Expected taxonomic range: Tracheophyta
Expected taxonomic range: Tracheophyta
References: PMID 12482446, 12721853, 16133208, 11943155, 5484678, 15284489

Summary (from the reference record of this pathway):
General background: Rosmarinic acid (RA) is an ester of caffeic acid and 3,4-dihydrophenyllactic acid and is widely spread in species of the Lamiaceae and Boraginaceae [PMID 12482446] but also occurs in lower plants such as ferns and hornworts [PMID 12721853]. Beside rosmarinic acid its 3'-O-β-glucoside (rosmarinic acid 3'-O-β-glucoside) has been identified in the hornwort Anthoceros agrestis [PMID 16133208] accumulating up to 1% of the cell dry weight. Other rosmarinic acid derivatives of biological importance are lithospermic acid, a conjugate of rosmarinic acid and caffeic acid, and lithospermic acid B a dimer of rosmarinic acid [PMID 12482446]. The biosynthesis of rosmarinic acid has been extensively studied for two reasons. Rosmarinic acid has been shown to be a useful compound with regard to medicine virtue and as food additive. In addition, RA is considered as a preformed, constitutively accumulated compound involved in the defense against microbes. The other reason was the challenge to unravel the interesting biosynthesis consisting of two parallel biosynthetic pathways that have to be regulated in a coordinated manner [PMID 11943155]. About the pathway: The first report about the biosynthetic route of rosmarinic acid was published in 1970 [PMID 5484678] demonstrating the involvement of two aromatic amino acids, L-tyrosine and L-phenylalanine in the biogenesis of rosmarinate. Since then the entire pathway has been elucidated, mostly in Coleus blumei (syn. Solenostemon scutellarioides - Lamiaceae family) including most of the involved enzymatic steps. Coumaroyl-CoA is one of the essential components being used for the assembly of rosmarinic acid. It is derived from L-phenylalanine in three well characterized enzymatic steps in plants catalyzed by L-phenylalanine-ammonia-lyase (PAL), cinnamic acid 4-hydroxylase (C4H) and 4-coumaric acid-CoA ligase (4CL) (compare phenylpropanoid biosynthesis, initial reactions). Some of those enzymes have been purified from lower plants like hornworts as well [PMID 12721853] indicating that the general biosynthetic route of rosmarinic acid seems to be identical in higher and lower plants. The other metabolic branch contributing to the biosynthesis of RA originates from L-tyrosine resulting in the formation of 4-hydroxyphenyllactate (4HPL). The two moieties of the parallel pathways are connected by rosmarinic acid synthase (RAS) catalyzing a transesterification reaction. The RAS accepted caffeoyl-CoA and 3,4-dihydroxyphenyllactic acid (DHPL) resulting in the formation of rosmarinic acid. It should be noted that only the R(+)-stereoisomer of 3,4-dihydroxyphenyllactic acid is accepted by the RAS. On the other side 4-coumaroyl-CoA and either DHPL or its monohydroxylated isomer, 4-hydroxyphenyllactic acid (pHPL) was converted to their corresponding coumaroyl-hydroxyphenyllactates. The enzymatic capability of RAS and the precedent enzyme hydroxypuruvate reductase [PMID 15284489] to accept different substrates (mono- or dihydroxylated forms of phenyllactates/phenylacetates) prompted the proposition for a potential second biosynthetic route for RA (rosmarinic acid biosynthesis II). The last steps in this pathway are catalyzed by two cytochrome P450 dependent monooxygenases introducing hydroxyl groups to the 3- and 3'-position of 4-coumaroyl-4'-hydroxyphenyllactate [PMID 11943155]. Whereas the 3-hydroxylation of this hydroxycinnamic acid ester has been established the 3'-hydroxylation has yet to be fully characterized.
